Hydroxycinnamic acid serotonin amides biosynthesis

Organism: Gossypium raimondii
Source: Plant Reactome R-GRA-1119344; GO: obsolete serotonin biosynthetic process from L-tryptophan (GO:0006587)

Inferred computationally, by protein orthology, from the curated rice pathway; names of forms and residue numbers follow that pathway's proteins.

Part of: Secondary metabolism

Steps:

Step 1: Aromatic-L-amino-acid decarboxylase
L-Trp → CO2 + tryptamine
Takes place in: cytosol
Catalyst: Tryptophan decarboxylase, aromatic-L-amino-acid decarboxylase activity (EC 4.1.1.28)
Where:
  L-Trp = L-tryptophan zwitterion
  Tryptophan decarboxylase = any of LOC105774012, Homologues of Tryptophan decarboxylase (LOC_OS05G43510.1), Homologues of Tryptophan decarboxylase (LOC_OS10G26110.1), LOC105798535
  Homologues of Tryptophan decarboxylase (LOC_OS05G43510.1) = any of B456_011G211000, LOC105775561
  Homologues of Tryptophan decarboxylase (LOC_OS10G26110.1) = any of LOC105788558, LOC105781176, B456_013G190100
Leads on, in another pathway, to: Strictosidine synthase (in Secologanin and strictosidine biosynthesis); tryptamine+H2O+O2->ammonia+indole acetaldehyde+H2O2 (in IAA biosynthesis I); tryptamine+O2+NADPH->N-hydroxyl-tryptamine+H2O+NADP+ (in IAA biosynthesis I)

Participating genes (7): B456_011G211000, B456_013G190100, LOC105774012, LOC105775561, LOC105781176, LOC105788558, LOC105798535